Bile secretion - Neogale vison (American mink)
KEGG pathway nvs04976
Organism: Neogale vison (American mink) (Eukaryotes > Animals > Mammals > Carnivora)
The steps and any description are KEGG's general ones. This genome's genes are matched to them by orthology.
Class: Organismal Systems > Digestive system

Interactions and regulation (reference wiring, genes placed by orthology)
* Key: -> activation, -| inhibition, => induced expression, =| repressed expression, --- binding, -+- dissociation, ..> indirect effect, -/- lost interaction, ... state change.
* Cholic acid/Chenodeoxycholate/Taurocholate --- NR1H4
* NR1H4 --- RXRA
* NR1H4 => NR0B2; ABCB11; ABCC2
* NR0B2 =| 122903959 [CYP7A1]; SLCO1A2/SLCO1B3; SLC10A1
* NR1H4 => ABCB4; the complex of SLC51A + SLC51B
* SCT -> SCTR
* SCTR -> 122915932 [GNAS]/122915933 [GNAS]
* 122915932 [GNAS]/122915933 [GNAS] -> ADCY1 group (ADCY1, ADCY2, ADCY3, ADCY4, ADCY5, ADCY6, ADCY7, ADCY8, ADCY9)
* ADCY1 group -> 3',5'-Cyclic AMP
* 3',5'-Cyclic AMP -> PRKACB/PRKACA
* PRKACB/PRKACA -> CFTR

Genes
* HMGCR (122918489): 3-hydroxy-3-methylglutaryl-Coenzyme A reductase isoform X1 [K00021; EC 1.1.1.34]
* 122903959: cytochrome P450 7A1 [K00489; EC 1.14.14.23]
* 122917401: bile acid-CoA:amino acid N-acyltransferase-like [K00659; EC 2.3.1.65, 3.1.2.27, 3.1.2.2]
* 122917402: acyl-coenzyme A amino acid N-acyltransferase 1-like isoform X1 [K00659; EC 2.3.1.65, 3.1.2.27, 3.1.2.2]
* 122890525: UDP-glucuronosyltransferase 2B31-like isoform X1 [K00699; EC 2.4.1.17]
* 122890535: UDP-glucuronosyltransferase 2B31-like isoform X1 [K00699; EC 2.4.1.17]
* 122890541: UDP-glucuronosyltransferase 2B31-like isoform X1 [K00699; EC 2.4.1.17]
* 122902436: UDP-glucuronosyltransferase 1A1-like isoform X1 [K00699; EC 2.4.1.17]
* 122919217: UDP-glucuronosyltransferase 2A2 isoform X1 [K00699; EC 2.4.1.17]
* EPHX1 (122918688): epoxide hydrolase 1 [K01253; EC 3.3.2.9]
* 122912320: sodium/potassium-transporting ATPase subunit gamma-like isoform X1 [K01538]
* ATP1A1 (122900372): sodium/potassium-transporting ATPase subunit alpha-1 [K01539; EC 7.2.2.13]
* ATP1A3 (122912004): sodium/potassium-transporting ATPase subunit alpha-3 [K01539; EC 7.2.2.13]
* 122918068: sodium/potassium-transporting ATPase subunit alpha-4 [K01539; EC 7.2.2.13]
* ATP1A2 (122918344): sodium/potassium-transporting ATPase subunit alpha-2 [K01539; EC 7.2.2.13]
* ATP1B4 (122896991): sodium/potassium-transporting ATPase subunit beta [K01540]
* ATP1B2 (122906717): sodium/potassium-transporting ATPase subunit beta [K01540]
* ATP1B3 (122908556): sodium/potassium-transporting ATPase subunit beta [K01540]
* ATP1B1 (122918463): sodium/potassium-transporting ATPase subunit beta [K01540]
* SLCO1A2 (122891853): solute carrier organic anion transporter family member 1A2 isoform X1 [K03460]
* PRKACB (122900129): cAMP-dependent protein kinase catalytic subunit beta isoform X1 [K04345; EC 2.7.11.11]
* PRKACA (122909651): cAMP-dependent protein kinase catalytic subunit alpha [K04345; EC 2.7.11.11]
* SCTR (122902730): secretin receptor [K04588]
* 122915932: guanine nucleotide-binding protein G(s) subunit alpha [K04632]
* 122915933: guanine nucleotide-binding protein G(s) subunit alpha [K04632]
* KCNN2 (122916068): potassium intermediate/small conductance calcium-activated channel subfamily N member 2 [K04943]
* CFTR (122905012): cystic fibrosis transmembrane conductance regulator isoform X1 [K05031; EC 5.6.1.6]
* SLCO1B3 (122891204): solute carrier organic anion transporter family member 1B3 [K05043]
* SCT (122914579): secretin [K05263]
* ABCB1 (122904777): ATP-dependent translocase ABCB1 isoform X1 [K05658; EC 7.6.2.2]
* ABCB4 (122904776): phosphatidylcholine translocator ABCB4 isoform X1 [K05659; EC 7.6.2.2]
* ABCB11 (122902565): bile salt export pump isoform X1 [K05664]
* ABCC2 (122901012): ATP-binding cassette sub-family C member 2 [K05666]
* ABCC3 (122906573): ATP-binding cassette sub-family C member 3 isoform X1 [K05667]
* ABCC4 (122907189): ATP-binding cassette sub-family C member 4 isoform X1 [K05673]
* ABCG2 (122889427): broad substrate specificity ATP-binding cassette transporter ABCG2 isoform X1 [K05681]
* ABCG5 (122916348): ATP-binding cassette sub-family G member 5 [K05683]
* ABCG8 (122915662): ATP-binding cassette sub-family G member 8 [K05684]
* SLC9A1 (122899627): sodium/hydrogen exchanger 1 [K05742]
* SLC2A1 (122899844): solute carrier family 2, facilitated glucose transporter member 1 [K07299]
* ADCY1 (122904661): adenylate cyclase type 1 [K08041; EC 4.6.1.1]
* ADCY2 (122896073): adenylate cyclase type 2 [K08042; EC 4.6.1.1]
* ADCY3 (122915263): adenylate cyclase type 3 [K08043; EC 4.6.1.1]
* ADCY4 (122893638): adenylate cyclase type 4 [K08044; EC 4.6.1.1]
* ADCY5 (122908870): adenylate cyclase type 5 isoform X1 [K08045; EC 4.6.1.1]
* ADCY6 (122892410): adenylate cyclase type 6 [K08046; EC 4.6.1.1]
* ADCY7 (122911463): adenylate cyclase type 7 isoform X1 [K08047; EC 4.6.1.1]
* ADCY8 (122904294): adenylate cyclase type 8 [K08048; EC 4.6.1.1]
* ADCY9 (122895879): adenylate cyclase type 9 [K08049; EC 4.6.1.1]
* SLC22A1 (122902798): solute carrier family 22 member 1 isoform X1 [K08198]
* SLC22A7 (122908469): solute carrier family 22 member 7 isoform X1 [K08204]
* SLC22A8 (122913032): solute carrier family 22 member 8 isoform X1 [K08205]
* RXRA (122917108): retinoic acid receptor RXR-alpha isoform X1 [K08524]
* NR1H4 (122891210): bile acid receptor isoform X1 [K08537]
* NR0B2 (122898625): nuclear receptor subfamily 0 group B member 2 [K08563]
* SLC27A5 (122912093): bile acyl-CoA synthetase [K08748; EC 6.2.1.7]
* AQP1 (122904959): aquaporin-1 [K09864]
* AQP4 (122902963): aquaporin-4 isoform X1 [K09866]
* AQP8 (122895796): aquaporin-8 isoform X1 [K09869]
* AQP9 (122893074): aquaporin-9 [K09877]
* SLC9A3 (122896326): sodium/hydrogen exchanger 3 isoform X1 [K12040]
* LDLR (122909717): low-density lipoprotein receptor [K12473]
* SLC4A4 (122890002): electrogenic sodium bicarbonate cotransporter 1 isoform X1 [K13575]
* 122897907: anion exchange protein 2-like [K13855]
* SLC4A2 (122905201): anion exchange protein 2 isoform X1 [K13855]
* SLC4A5 (122915001): electrogenic sodium bicarbonate cotransporter 4 isoform X1 [K13857]
* SCARB1 (122903086): scavenger receptor class B member 1 isoform X1 [K13885]
* 122903232: sodium/glucose cotransporter 1 [K14158]
* 122903624: LOW QUALITY PROTEIN: sodium/glucose cotransporter 1-like [K14158]
* SLC10A1 (122894452): sodium/bile acid cotransporter [K14341]
* SLC10A2 (122907233): ileal sodium/bile acid cotransporter isoform X1 [K14342]
* NCEH1 (122908701): neutral cholesterol ester hydrolase 1 [K14349; EC 3.1.1.-]
* SLC51A (122910532): organic solute transporter subunit alpha [K14360]
* SLC51B (122893696): organic solute transporter subunit beta isoform X1 [K14361]
* CA2 (122904470): carbonic anhydrase 2 [K18245; EC 4.2.1.1]
